Selenocysteinyl-tRNA(Sec) biosynthesis in Paracidovorax konjaci

Class: Aminoacyl-tRNA biosynthesis. Proteins placed by automatic annotation (unreviewed entries).

Sub-pathway: L-seryl-tRNA(Sec) from L-serine and tRNA(Sec)
Step 1 of 1: serine--tRNA ligase (EC 6.1.1.11). Genes: serS (SAMN04489710_102321, A0A1I1SMH5)
  tRNA(Sec) + L-serine + ATP = L-seryl-tRNA(Sec) + AMP + diphosphate + H(+) [RHEA:42580]
  tRNA(Ser) + L-serine + ATP = L-seryl-tRNA(Ser) + AMP + diphosphate + H(+) [RHEA:12292]
